Pathway: Peptidoglycan biosynthesis - Niallia taxi
KEGG pathway ntx00550
Organism: Niallia taxi (Prokaryotes > Bacteria > Bacilli > Niallia)
Genes are placed on KEGG's reference pathway by orthology. The organism may not use every step.
Class: Metabolism > Glycan biosynthesis and metabolism

Peptidoglycan is a macromolecule made of long aminosugar strands cross-linked by short peptides. It forms the cell wall in bacteria surrounding the cytoplasmic membrane. The glycan strands are typically comprised of repeating N-acetylglucosamine (GlcNAc) and N-acetylmuramic acid (MurNAc) disaccharides. Each MurNAc is linked to a peptide of three to five amino acid residues. Disaccharide subunits are first assembled on the cytoplasmic side of the bacterial membrane on a polyisoprenoid anchor (lipid I and II). Polymerization of disaccharide subunits by transglycosylases and cross-linking of glycan strands by transpeptidases occur on the other side of the membrane. Bacterial cell wall biosynthesis inhibitors form a major class of antibiotics.

[Reactions]
- UDP-N-acetyl-alpha-D-glucosamine => UDP-N-acetyl-3-(1-carboxyvinyl)-D-glucosamine. Phosphoenolpyruvate + UDP-N-acetyl-alpha-D-glucosamine <=> UDP-N-acetyl-3-(1-carboxyvinyl)-D-glucosamine + Orthophosphate (R00660, EC 2.5.1.7). Catalysed by UDP-N-acetylglucosamine 1-carboxyvinyltransferase: NQZ71_03375, murA (NQZ71_03520).
- UDP-N-acetyl-3-(1-carboxyvinyl)-D-glucosamine => UDP-N-acetylmuramate. UDP-N-acetylmuramate + NAD+ <=> UDP-N-acetyl-3-(1-carboxyvinyl)-D-glucosamine + NADH + H+ (R03191, EC 1.3.1.98). Catalysed by UDP-N-acetylmuramate dehydrogenase: murB (NQZ71_01020).
- UDP-N-acetylmuramate => UDP-N-acetylmuramoyl-L-alanine. ATP + UDP-N-acetylmuramate + L-Alanine <=> ADP + Orthophosphate + UDP-N-acetylmuramoyl-L-alanine (R03193, EC 6.3.2.8). Catalysed by UDP-N-acetylmuramate--alanine ligase: murC (NQZ71_06755).
- UDP-N-acetylmuramoyl-L-alanine => UDP-N-acetylmuramoyl-L-alanyl-D-glutamate. ATP + UDP-N-acetylmuramoyl-L-alanine + D-Glutamate <=> ADP + Orthophosphate + UDP-N-acetylmuramoyl-L-alanyl-D-glutamate (R02783, EC 6.3.2.9). Catalysed by UDP-N-acetylmuramoylalanine--D-glutamate ligase: murD (NQZ71_15365).
- UDP-N-acetylmuramoyl-L-alanyl-gamma-D-glutamyl-L-lysine + D-Alanyl-D-alanine => UDPMurNAc(oyl-L-Ala-D-gamma-Glu-L-Lys-D-Ala-D-Ala). ATP + UDP-N-acetylmuramoyl-L-alanyl-gamma-D-glutamyl-L-lysine + D-Alanyl-D-alanine <=> ADP + Orthophosphate + UDPMurNAc(oyl-L-Ala-D-gamma-Glu-L-Lys-D-Ala-D-Ala) (R04573, EC 6.3.2.10). Catalysed by UDP-N-acetylmuramoyl-tripeptide--D-alanyl-D-alanine ligase: NQZ71_00750.
- UDPMurNAc(oyl-L-Ala-D-gamma-Glu-L-Lys-D-Ala-D-Ala) + di-trans,poly-cis-Undecaprenyl phosphate => MurAc(oyl-L-Ala-D-gamma-Glu-L-Lys-D-Ala-D-Ala)-diphospho-undecaprenol. UDPMurNAc(oyl-L-Ala-D-gamma-Glu-L-Lys-D-Ala-D-Ala) + di-trans,poly-cis-Undecaprenyl phosphate <=> UMP + MurAc(oyl-L-Ala-D-gamma-Glu-L-Lys-D-Ala-D-Ala)-diphospho-undecaprenol (R05629, EC 2.7.8.13). Catalysed by phospho-N-acetylmuramoyl-pentapeptide-transferase: mraY (NQZ71_15370).
- MurAc(oyl-L-Ala-D-gamma-Glu-L-Lys-D-Ala-D-Ala)-diphospho-undecaprenol => Undecaprenyl-diphospho-N-acetylmuramoyl-(N-acetylglucosamine)-L-alanyl-gamma-D-glutamyl-L-lysyl-D-alanyl-D-alanine. MurAc(oyl-L-Ala-D-gamma-Glu-L-Lys-D-Ala-D-Ala)-diphospho-undecaprenol + UDP-N-acetyl-alpha-D-glucosamine <=> Undecaprenyl-diphospho-N-acetylmuramoyl-(N-acetylglucosamine)-L-alanyl-gamma-D-glutamyl-L-lysyl-D-alanyl-D-alanine + UDP (R05662, EC 2.4.1.227). Catalysed by UDP-N-acetylglucosamine--N-acetylmuramyl-(pentapeptide) pyrophosphoryl-undecaprenol N-acetylglucosamine transferase: murG (NQZ71_15355).
- UDP-N-acetylmuramoyl-L-alanyl-D-glutamate => UDP-N-acetylmuramoyl-L-alanyl-gamma-D-glutamyl-meso-2,6-diaminopimelate. ATP + UDP-N-acetylmuramoyl-L-alanyl-D-glutamate + meso-2,6-Diaminoheptanedioate <=> ADP + Orthophosphate + UDP-N-acetylmuramoyl-L-alanyl-gamma-D-glutamyl-meso-2,6-diaminopimelate (R02788, EC 6.3.2.13). Catalysed by UDP-N-acetylmuramoyl-L-alanyl-D-glutamate--2,6-diaminopimelate ligase: NQZ71_15380.
- UDP-N-acetylmuramoyl-L-alanyl-gamma-D-glutamyl-meso-2,6-diaminopimelate + D-Alanyl-D-alanine => UDP-N-acetylmuramoyl-L-alanyl-D-glutamyl-6-carboxy-L-lysyl-D-alanyl-D-alanine. ATP + UDP-N-acetylmuramoyl-L-alanyl-gamma-D-glutamyl-meso-2,6-diaminopimelate + D-Alanyl-D-alanine <=> ADP + Orthophosphate + UDP-N-acetylmuramoyl-L-alanyl-D-glutamyl-6-carboxy-L-lysyl-D-alanyl-D-alanine (R04617, EC 6.3.2.10). Catalysed by UDP-N-acetylmuramoyl-tripeptide--D-alanyl-D-alanine ligase: NQZ71_00750.
- UDP-N-acetylmuramoyl-L-alanyl-D-glutamyl-6-carboxy-L-lysyl-D-alanyl-D-alanine + di-trans,poly-cis-Undecaprenyl phosphate => Undecaprenyl-diphospho-N-acetylmuramoyl-L-alanyl-D-glutamyl-meso-2,6-diaminopimeloyl-D-alanyl-D-alanine. UDP-N-acetylmuramoyl-L-alanyl-D-glutamyl-6-carboxy-L-lysyl-D-alanyl-D-alanine + di-trans,poly-cis-Undecaprenyl phosphate <=> UMP + Undecaprenyl-diphospho-N-acetylmuramoyl-L-alanyl-D-glutamyl-meso-2,6-diaminopimeloyl-D-alanyl-D-alanine (R05630, EC 2.7.8.13). Catalysed by phospho-N-acetylmuramoyl-pentapeptide-transferase: mraY.
- Undecaprenyl-diphospho-N-acetylmuramoyl-L-alanyl-D-glutamyl-meso-2,6-diaminopimeloyl-D-alanyl-D-alanine => Undecaprenyl-diphospho-N-acetylmuramoyl-(N-acetylglucosamine)-L-alanyl-D-glutamyl-meso-2,6-diaminopimeloyl-D-alanyl-D-alanine. Undecaprenyl-diphospho-N-acetylmuramoyl-L-alanyl-D-glutamyl-meso-2,6-diaminopimeloyl-D-alanyl-D-alanine + UDP-N-acetyl-alpha-D-glucosamine <=> Undecaprenyl-diphospho-N-acetylmuramoyl-(N-acetylglucosamine)-L-alanyl-D-glutamyl-meso-2,6-diaminopimeloyl-D-alanyl-D-alanine + UDP (R05032, EC 2.4.1.227). Catalysed by UDP-N-acetylglucosamine--N-acetylmuramyl-(pentapeptide) pyrophosphoryl-undecaprenol N-acetylglucosamine transferase: murG.
- UDP-N-acetyl-3-(1-carboxyvinyl)-D-glucosamine => UDP-N-acetylmuramate. UDP-N-acetylmuramate + NADP+ <=> UDP-N-acetyl-3-(1-carboxyvinyl)-D-glucosamine + NADPH + H+ (R03192, EC 1.3.1.98). Catalysed by UDP-N-acetylmuramate dehydrogenase: murB.
- D-Alanine <=> D-Alanyl-D-alanine. ATP + 2 D-Alanine <=> ADP + Orthophosphate + D-Alanyl-D-alanine (R01150, EC 6.3.2.4). Catalysed by D-alanine-D-alanine ligase: NQZ71_00755, NQZ71_22745.
- trans,trans-Farnesyl diphosphate => di-trans,poly-cis-Undecaprenyl diphosphate. trans,trans-Farnesyl diphosphate + 8 Isopentenyl diphosphate <=> di-trans,poly-cis-Undecaprenyl diphosphate + 8 Diphosphate (R06447, EC 2.5.1.31). Catalysed by undecaprenyl diphosphate synthase: NQZ71_14735.
- di-trans,poly-cis-Undecaprenyl diphosphate => di-trans,poly-cis-Undecaprenyl phosphate. di-trans,poly-cis-Undecaprenyl diphosphate + H2O <=> di-trans,poly-cis-Undecaprenyl phosphate + Orthophosphate (R05627, EC 3.6.1.27). Catalysed by undecaprenyl-diphosphatase: bacA (NQZ71_04890), NQZ71_05685, NQZ71_23580.

[Other genes on the map]
- NQZ71_09425: PBP1A family penicillin-binding protein [K05366; EC 2.4.99.28, 3.4.16.4]
- NQZ71_00945: PBP1A family penicillin-binding protein [K12555; EC 2.4.99.28, 3.4.16.4]
- NQZ71_06080: penicillin-binding protein [K18770; EC 2.4.99.28, 3.4.16.4]
- NQZ71_03285: PBP1A family penicillin-binding protein [K21464; EC 2.4.99.28, 3.4.16.4]
- spoVE (NQZ71_15360): stage V sporulation protein E [K03588; EC 2.4.99.28]
- NQZ71_15510: FtsW/RodA/SpoVE family cell cycle protein [K03588; EC 2.4.99.28]
- NQZ71_00800: rod shape-determining protein RodA [K05837; EC 2.4.99.28]
- rodA (NQZ71_05750): rod shape-determining protein RodA [K05837; EC 2.4.99.28]
- NQZ71_23545: penicillin-binding transpeptidase domain-containing protein [K18149]
- NQZ71_15390: penicillin-binding transpeptidase domain-containing protein [K08724]
- NQZ71_15385: stage V sporulation protein D [K08384]
- NQZ71_08395: penicillin-binding protein 2 [K21465]
- NQZ71_08400: penicillin-binding protein 2 [K21465]
- NQZ71_23530: penicillin-binding protein 2 [K21465]
- NQZ71_02245: D-alanyl-D-alanine carboxypeptidase [K07258; EC 3.4.16.4]
- NQZ71_08975: D-alanyl-D-alanine carboxypeptidase [K07258; EC 3.4.16.4]
- NQZ71_09050: D-alanyl-D-alanine carboxypeptidase [K07258; EC 3.4.16.4]
- NQZ71_12590: D-alanyl-D-alanine carboxypeptidase [K07258; EC 3.4.16.4]
- dacB (NQZ71_12145): D-alanyl-D-alanine carboxypeptidase/D-alanyl-D-alanine-endopeptidase [K07259; EC 3.4.16.4, 3.4.21.-]
- NQZ71_09860: M15 family metallopeptidase [K07260; EC 3.4.17.14]
- NQZ71_14045: M15 family metallopeptidase [K07260; EC 3.4.17.14]
- NQZ71_21390: M15 family metallopeptidase [K07260; EC 3.4.17.14]
- NQZ71_06800: transglycosylase domain-containing protein [K03693]

[Compounds on the reference map, across all species]
UDP-N-acetyl-alpha-D-glucosamine; D-Alanine; trans,trans-Farnesyl diphosphate; UDP-N-acetylmuramoyl-L-alanyl-D-glutamate; D-Alanyl-D-alanine; UDP-N-acetylmuramate; UDP-N-acetylmuramoyl-L-alanine; di-trans,poly-cis-Undecaprenyl diphosphate; UDP-N-acetyl-3-(1-carboxyvinyl)-D-glucosamine; UDPMurNAc(oyl-L-Ala-D-gamma-Glu-L-Lys-D-Ala-D-Ala); MurAc(oyl-L-Ala-D-gamma-Glu-L-Lys-D-Ala-D-Ala)-diphospho-undecaprenol; UDP-N-acetylmuramoyl-L-alanyl-gamma-D-glutamyl-meso-2,6-diaminopimelate; UDP-N-acetylmuramoyl-L-alanyl-D-glutamyl-6-carboxy-L-lysyl-D-alanyl-D-alanine; UDP-N-acetylmuramoyl-L-alanyl-gamma-D-glutamyl-L-lysine; Undecaprenyl-diphospho-N-acetylmuramoyl-(N-acetylglucosamine)-L-alanyl-gamma-D-glutamyl-L-lysyl-D-alanyl-D-alanine; Undecaprenyl-diphospho-N-acetylmuramoyl-(N-acetylglucosamine)-L-alanyl-D-isoglutaminyl-L-lysyl-D-alanyl-D-alanine; Undecaprenyl-diphospho-N-acetylmuramoyl-(N-acetylglucosamine)-L-alanyl-D-isoglutaminyl-L-lysyl-(glycyl)5-D-alanyl-D-alanine; Crosslinked peptidoglycan; Undecaprenyl-diphospho-N-acetylmuramoyl-L-alanyl-D-glutamyl-meso-2,6-diaminopimeloyl-D-alanyl-D-alanine; Undecaprenyl-diphospho-N-acetylmuramoyl-(N-acetylglucosamine)-L-alanyl-D-glutamyl-meso-2,6-diaminopimeloyl-D-alanyl-D-alanine; Undecaprenyl-diphospho-N-acetylmuramoyl-(N-acetylglucosamine)-L-alanyl-D-isoglutaminyl-L-lysyl-(glycyl)-D-alanyl-D-alanine; Undecaprenyl-diphospho-N-acetylmuramoyl-(N-acetylglucosamine)-L-alanyl-D-isoglutaminyl-L-lysyl-(glycyl)3-D-alanyl-D-alanine; Undecaprenyl-diphospho-N-acetylmuramoyl-(N-acetylglucosamine)-L-alanyl-gamma-D-glutamyl-L-lysyl-(L-alanyl-L-alanyl)-D-alanyl-D-alanine; Undecaprenyl-diphospho-N-acetylmuramoyl-(N-acetylglucosamine)-L-alanyl-gamma-D-glutamyl-L-lysyl-(L-alanyl)-D-alanyl-D-alanine; di-trans,poly-cis-Undecaprenyl phosphate; di-trans,poly-cis-Undecaprenol; UDP-N-acetyl-alpha-D-muramoyl-L-alanyl-L-glutamate

[Related pathways]
- D-Amino acid metabolism; Amino sugar and nucleotide sugar metabolism; Terpenoid backbone biosynthesis
